One subsystem of Path2Models BMID000000142512, a genome-scale metabolic model of Cucumis sativus: 1 reaction and 2 genes.
The model assigns no subsystems; reactions are grouped by the KEGG pathway of their KEGG reaction, so a group may be only a fragment of its pathway. Arrows are two-way because the pipeline did not curate directions.

1. 3,4-Dihydroxy-L-phenylalanine carboxy-lyase, EC 4.1.1.25, 4.1.1.28
   H(+) + L-dopa zwitterion ⇌ CO(2) + dopamine  (intracellular)
   Genes: LOC101205061 or 101228510

Genes: LOC101205061, 101228510

Subsystem: Betalain biosynthesis